Chromatin organisation > post-translational histone modification > histone methylation > lysine methylation > class-V histone methyltransferase (Suv)
Spirodela polyrhiza, MapMan bin assignment (MapMan store resource 545)

Identifier: 12.3.1.1.6
Parent bin: Chromatin organisation > post-translational histone modification > histone methylation > lysine methylation

Genes assigned to this bin (3):
- spipo24g0017700
- spipo24g0028800
- spipo16g0046800
